CTP biosynthesis via de novo pathway in Streptomyces aidingensis

Class: Pyrimidine metabolism. Proteins placed by automatic annotation (unreviewed entries).

Sub-pathway: UDP from UMP (UMPK route)
Step 1 of 1: UMP kinase (EC 2.7.4.22). Genes: pyrH (SAMN05421773_108168, A0A1I1P553)
  UMP + ATP = UDP + ADP [RHEA:24400]

Sub-pathway: CTP from UDP
Step 2 of 2: CTP synthase (glutamine hydrolyzing) (EC 6.3.4.2). Genes: pyrG (SAMN05421773_12365, A0A1I1UFV9)
  UTP + L-glutamine + ATP + H2O = CTP + L-glutamate + ADP + phosphate + 2 H(+) [RHEA:26426]
  UTP + NH4(+) + ATP = CTP + ADP + phosphate + 2 H(+) [RHEA:16597]
  L-glutamine + H2O = L-glutamate + NH4(+) [RHEA:15889]
